Organism: Lactobacillus delbrueckii subsp. bulgaricus ATCC 11842 = JCM 1002. Proteins placed by automatic annotation (unreviewed entries).

Member: glutamate racemase (EC 5.1.1.3). Genes: murI (Ldb0510, Q1GBC7)
  L-glutamate = D-glutamate [RHEA:12813]
Member: UDP-N-acetylglucosamine 1-carboxyvinyltransferase (EC 2.5.1.7). Genes: murA (Ldb0355, Q1GBQ1)
  phosphoenolpyruvate + UDP-N-acetyl-alpha-D-glucosamine = UDP-N-acetyl-3-O-(1-carboxyvinyl)-alpha-D-glucosamine + phosphate [RHEA:18681]
Member: UDP-N-acetylmuramoyl-tripeptide--D-alanyl-D-alanine ligase (EC 6.3.2.10). Genes: murF (Ldb0357, Q1GBP9)
  D-alanyl-D-alanine + UDP-N-acetyl-alpha-D-muramoyl-L-alanyl-gamma-D-glutamyl-meso-2,6-diaminopimelate + ATP = UDP-N-acetyl-alpha-D-muramoyl-L-alanyl-gamma-D-glutamyl-meso-2,6-diaminopimeloyl-D-alanyl-D-alanine + ADP + phosphate + H(+) [RHEA:28374]
  UDP-N-acetyl-alpha-D-muramoyl-L-alanyl-gamma-D-glutamyl-L-lysine + D-alanyl-D-alanine + ATP = UDP-N-acetyl-alpha-D-muramoyl-L-alanyl-gamma-D-glutamyl-L-lysyl-D-alanyl-D-alanine + ADP + phosphate + H(+) [RHEA:16085]
Member: lipid II isoglutaminyl synthase (glutamine-hydrolyzing) (EC 6.3.5.13); glutaminase (EC 3.5.1.2). Genes: gatD (Ldb2100, Q1G871)
  beta-D-GlcNAc-(1->4)-Mur2Ac(oyl-L-Ala-gamma-D-Glu-L-Lys-D-Ala-D-Ala)-di-trans,octa-cis-undecaprenyl diphosphate + L-glutamine + ATP + H2O = beta-D-GlcNAc-(1->4)-Mur2Ac(oyl-L-Ala-D-isoglutaminyl-L-Lys-D-Ala-D-Ala)-di-trans,octa-cis-undecaprenyl diphosphate + L-glutamate + ADP + phosphate + H(+) [RHEA:57928]
  L-glutamine + H2O = L-glutamate + NH4(+) [RHEA:15889]
Member: lipid II isoglutaminyl synthase (glutamine-hydrolyzing) (EC 6.3.5.13). Genes: murE2 (Ldb0699, Q1GAX7)
  beta-D-GlcNAc-(1->4)-Mur2Ac(oyl-L-Ala-gamma-D-Glu-L-Lys-D-Ala-D-Ala)-di-trans,octa-cis-undecaprenyl diphosphate + L-glutamine + ATP + H2O = beta-D-GlcNAc-(1->4)-Mur2Ac(oyl-L-Ala-D-isoglutaminyl-L-Lys-D-Ala-D-Ala)-di-trans,octa-cis-undecaprenyl diphosphate + L-glutamate + ADP + phosphate + H(+) [RHEA:57928]
  beta-D-GlcNAc-(1->4)-Mur2Ac(oyl-L-Ala-gamma-D-Glu-L-Lys-D-Ala-D-Ala)-di-trans,octa-cis-undecaprenyl diphosphate + ATP = beta-D-GlcNAc-(1->4)-Mur2Ac(oyl-L-Ala-gamma-D-O-P-Glu-L-Lys-D-Ala-D-Ala)-di-trans,octa-cis-undecaprenyl diphosphate + ADP [RHEA:59488]
  beta-D-GlcNAc-(1->4)-Mur2Ac(oyl-L-Ala-gamma-D-O-P-Glu-L-Lys-D-Ala-D-Ala)-di-trans,octa-cis-undecaprenyl diphosphate + NH4(+) = beta-D-GlcNAc-(1->4)-Mur2Ac(oyl-L-Ala-D-isoglutaminyl-L-Lys-D-Ala-D-Ala)-di-trans,octa-cis-undecaprenyl diphosphate + phosphate + H(+) [RHEA:57932]
Other members. Genes: Ldb2077 (Q1G887), dacA (Ldb1555, Q1G976), Ldb1553 (Q1G978)

Pathway: peptidoglycan biosynthesis (cell wall biogenesis) in Lactobacillus delbrueckii subsp. bulgaricus ATCC 11842 = JCM 1002.
